A KEGG organism pathway
Organism: Peterkaempfera bronchialis (Prokaryotes > Bacteria > Actinomycetota > Peterkaempfera)
The steps and any description are KEGG's general ones. This genome's genes are matched to them by orthology.

[Genes]
- C7M71_022495: RNA polymerase sigma factor [K03086]
- C7M71_021680: RNA polymerase sigma factor WhiG [K02405]

Name of this pathway: Flagellar assembly - Peterkaempfera bronchialis
KEGG pathway stri02040
Class: Cellular Processes > Cell motility
